A KEGG organism pathway
Organism: Segatella copri (Prokaryotes > Bacteria > Bacteroidota > Segatella)
Derived from the reference map by orthology, which does not show that the pathway is active here.
Only part of this genome's gene assignments is listed here.

Reaction sequence 1 (genes listed for only part of it):
(1) D-Glucose 1-phosphate => dTDP-glucose. dTTP + D-Glucose 1-phosphate <=> Diphosphate + dTDP-glucose (R02328, EC 2.7.7.24). Catalysed by glucose-1-phosphate thymidylyltransferase: rfbA (LK433_11925).
(2) dTDP-glucose => dTDP-4-oxo-6-deoxy-D-glucose. Reaction R06513.
(3) dTDP-4-oxo-6-deoxy-D-glucose <=> dTDP-4-dehydro-beta-L-rhamnose (R06514, EC 5.1.3.13). Catalysed by dTDP-4-dehydrorhamnose 3,5-epimerase: rfbC (LK433_09090).
(4) dTDP-4-dehydro-beta-L-rhamnose => dTDP-L-rhamnose. dTDP-L-rhamnose + NADP+ <=> dTDP-4-dehydro-beta-L-rhamnose + NADPH + H+ (R02777, EC 1.1.1.133). Catalysed by dTDP-4-dehydrorhamnose reductase: rfbD (LK433_06620).

This pathway is Polyketide sugar unit biosynthesis - Segatella copri.
KEGG pathway pcoi00523
Class: Metabolism > Metabolism of terpenoids and polyketides

Modules complete in this genome:
dTDP-L-Rha biosynthesis, Glc-1P => dTDP-L-Rha (M00793)
